# Valine, leucine and isoleucine degradation - Tepidibacter hydrothermalis
KEGG pathway thyr00280
Organism: Tepidibacter hydrothermalis (Prokaryotes > Bacteria > Clostridia > Tepidibacter)
Genes are placed on KEGG's reference pathway by orthology. The organism may not use every step.
Class: Metabolism > Amino acid metabolism

Propanoyl-CoA metabolism, propanoyl-CoA => succinyl-CoA (module M00741, partly present)
1. Propanoyl-CoA => (S)-Methylmalonyl-CoA. Reaction R01859. No gene is listed for this step.
2. (S)-Methylmalonyl-CoA <=> (R)-Methylmalonyl-CoA. (R)-Methylmalonyl-CoA <=> (S)-Methylmalonyl-CoA (R02765, EC 5.1.99.1). Catalysed by methylmalonyl-CoA/ethylmalonyl-CoA epimerase: mce (P4S50_17390).
3. (R)-Methylmalonyl-CoA <=> Succinyl-CoA (R00833, EC 5.4.99.2). Catalysed by methylmalonyl-CoA mutase, N-terminal domain: P4S50_17405; methylmalonyl-CoA mutase, C-terminal domain: P4S50_17400.

Further reactions
  L-Leucine <=> 4-Methyl-2-oxopentanoate. L-Leucine + 2-Oxoglutarate <=> 4-Methyl-2-oxopentanoate + L-Glutamate (R01090, EC 2.6.1.42). Catalysed by branched-chain amino acid aminotransferase: P4S50_08465.
  Enzyme N6-(dihydrolipoyl)lysine => Enzyme N6-(lipoyl)lysine. Enzyme N6-(dihydrolipoyl)lysine + NAD+ <=> Enzyme N6-(lipoyl)lysine + NADH + H+ (R07618, EC 1.8.1.4). Catalysed by dihydrolipoyl dehydrogenase: lpdA (P4S50_02460), P4S50_13300, lpdA (P4S50_13895).
  (S)-2-Methylbutanoyl-CoA => 2-Methylbut-2-enoyl-CoA. (S)-2-Methylbutanoyl-CoA + Acceptor <=> 2-Methylbut-2-enoyl-CoA + Reduced acceptor (R03172, EC 1.3.8.1). Catalysed by butyryl-CoA dehydrogenase: P4S50_14405, P4S50_18500.
  Acetyl-CoA <=> Acetoacetyl-CoA. 2 Acetyl-CoA <=> CoA + Acetoacetyl-CoA (R00238, EC 2.3.1.9). Catalysed by acetyl-CoA C-acetyltransferase: P4S50_04515, P4S50_05180.
  2-Methylpropanoyl-CoA => 2-Methylprop-2-enoyl-CoA. 2-Methylpropanoyl-CoA + Acceptor <=> 2-Methylprop-2-enoyl-CoA + Reduced acceptor (R02661, EC 1.3.8.1). Catalysed by butyryl-CoA dehydrogenase: P4S50_14405, P4S50_18500.
  L-Valine <=> 3-Methyl-2-oxobutanoic acid. L-Valine + 2-Oxoglutarate <=> 3-Methyl-2-oxobutanoic acid + L-Glutamate (R01214, EC 2.6.1.42). Catalysed by branched-chain amino acid aminotransferase: P4S50_08465.
  L-Isoleucine <=> (S)-3-Methyl-2-oxopentanoic acid. L-Isoleucine + 2-Oxoglutarate <=> (S)-3-Methyl-2-oxopentanoic acid + L-Glutamate (R02199, EC 2.6.1.42). Catalysed by branched-chain amino acid aminotransferase: P4S50_08465.
